S-adenosyl-L-methionine biosynthesis in Paraburkholderia fynbosensis

Class: Amino-acid biosynthesis. Proteins placed by automatic annotation (unreviewed entries).

Sub-pathway: S-adenosyl-L-methionine from L-methionine
Step 1 of 1: methionine adenosyltransferase (EC 2.5.1.6). Genes: metK (LMG27177_02878, A0A6J5G059)
  L-methionine + ATP + H2O = S-adenosyl-L-methionine + phosphate + diphosphate [RHEA:21080]
